Biosynthesis of various antibiotics - Actinomadura madurae
KEGG pathway amaz00998
Organism: Actinomadura madurae (Prokaryotes > Bacteria > Actinomycetota > Actinomadura)
Genes are placed on KEGG's reference pathway by orthology. The organism may not use every step.
Class: Metabolism > Biosynthesis of other secondary metabolites

[Reactions]
- Anthraniloyl-CoA => 2-Methylquinolin-4-ol. Anthraniloyl-CoA + 2 Malonyl-CoA <=> 2-Methylquinolin-4-ol + 3 CO2 + 3 CoA (R12049, EC 2.3.1.-). Catalysed by acyl carrier protein: LUW76_11715, LUW76_22055.
- (2S)-2-Nitrobutanedioate => Nitrite. (2S)-2-Nitrobutanedioate <=> Fumarate + Nitrite (R12947, EC 4.3.99.5). Catalysed by nitrosuccinate lyase: pcaB (LUW76_01405).
- O-Phospho-L-serine => N-[(2S)-2-Amino-2-carboxyethyl]-L-glutamate. O-Phospho-L-serine + L-Glutamate <=> N-[(2S)-2-Amino-2-carboxyethyl]-L-glutamate + Orthophosphate (R11705, EC 2.5.1.140). Catalysed by N-(2-amino-2-carboxyethyl)-L-glutamate synthase: sbnA (LUW76_08565).
